Colanic Acid Building Blocks Biosynthesis (SMP0448627)

Organism: Helicobacter canadensis MIT 98-5491
Category: Metabolite Pathway / Metabolic
Propagated by homology from SMP0000967

Summary
The colonic acid building blocks biosynthesis starts with a Beta-D-Glucose undergoing a transport reaction mediated by a glucose PTS permease. The permease phosphorylates the Beta-D-Glucose, producing a Beta-D-Glucose 6-phosphate. This compound can either change to an Alpha-D-Glucose 6-phosphate spontaneously or into a fructose 6-phosphate through a glucose-6-phosphate isomerase. The latter compound can also be present in E.coli through the interaction of D-fructose and a mannose PTS permease which phosphorylate the D-fructose. Fructose 6-phosphate interacts in a reversible reaction with mannose-6-phosphate isomerase in order to produce a Alpha-D-mannose 6-phosphate. This compound can also be present in E.coli through the interaction of Alpha-D-mannose and a mannose PTS permease which phosphorylates the alpha-D-mannose. Alpha-D-mannose 6-phosphate interacts in a reversible reaction with a phosphomannomutase to produce a alpha-D-mannose 1-phosphate. This compound in turn with a hydrogen ion and gtp undergoes a reaction with a mannose-1-phosphate guanylyltransferase, releasing a pyrophosphate and producing a guanosine diphosphate mannose. Guanosine diphosphate mannose interacts with gdp-mannose 4,6-dehydratase releasing a water, and gdp-4-dehydro-6-deoxy-D-mannose. This compound in turn with hydrogen ion and NADPH interact with GDP-L-fucose synthase releasing NADP and producing a GDP-L-fucose. The Alpha-D-Glucose 6-phosphate interacts in a reversible reaction with phosphoglucomutase-1 to produce a alpha-D-glucose 1-phosphate. This in turn with UTP and hydrogen ion interact with UTP--glucose-1-phosphate uridyleltransferase releasing a pyrophosphate and UDP-glucose. UDP-glucose can either interact with galactose-1-phosphate uridylyltransferase to produce a UDP-galactose or in turn with NAD and water interact with UDP-glucose 6-dehydrogenase releasing a NADH and a hydrogen ion and producing a UDP-glucuronate. GDP-L-fucose, UDP-glucose, UDP-galactose and UDP-glucuronate are sugars that need to be activated in the form of nucleotide sugar prior to their assembly into colanic acid, also known as M antigen. Colanic acid is an extracellular polysaccharide which has been linked to a cluster of 19 genes(wca).

Proteins
Pgi

Genes in the diagram
glmM, HCAN_0627, rfbB, galU, lpxB, HCAN_1044, pgi, glmS, luxA, HCAN_1274, HCAN_0542, pilD, trpE, HCAN_0511, HCAN_0527

Compounds and other labels in the diagram
D-Fructose; Fructose 6-phosphate; GDP-4-Dehydro-6-deoxy-D-mannose; GDP-L-fucose; Glucose 6-phosphate; Guanosine diphosphate mannose; Guanosine triphosphate; Hydrogen Ion; NAD; NADH; NADP; NADPH; Pyrophosphate; Uridine diphosphategalactose; Uridine diphosphate glucose; Uridine diphosphate glucuronic acid; Uridine triphosphate; Water; α-D-glucose-1-phosphate; α-D-mannose; α-D-mannose 1-phosphate; α-D-Mannose 6-phosphate; β-D-Glucose; β-D-Glucose 6-phosphate

Reactions among these elements
1. β-D-Glucose 6-phosphate => Glucose 6-phosphate